Tryptophan metabolism - Stappia indica
KEGG pathway siw00380
Organism: Stappia indica (Prokaryotes > Bacteria > Alphaproteobacteria > Stappia)
The steps and any description are KEGG's general ones. This genome's genes are matched to them by orthology.
Class: Metabolism > Amino acid metabolism

## Tryptophan metabolism, tryptophan => kynurenine => 2-aminomuconate (module M00038, partly present)
Step 1: L-Tryptophan => L-Formylkynurenine. L-Tryptophan + Oxygen <=> L-Formylkynurenine (R00678, EC 1.13.11.11). Catalysed by tryptophan 2,3-dioxygenase: kynA (GH266_17525).
Step 2: L-Formylkynurenine => L-Kynurenine. L-Formylkynurenine + H2O <=> Formate + L-Kynurenine (R01959, EC 3.5.1.9). Catalysed by arylformamidase: GH266_20175, GH266_21460; arylformamidase: kynB (GH266_17530).
Step 3: L-Kynurenine => 3-Hydroxy-L-kynurenine. Reaction R01960. No gene is listed for this step.
Step 4: 3-Hydroxy-L-kynurenine => 3-Hydroxyanthranilate. 3-Hydroxy-L-kynurenine + H2O <=> 3-Hydroxyanthranilate + L-Alanine (R02668, EC 3.7.1.3). Catalysed by kynureninase: kynU (GH266_17520).
Step 5: 3-Hydroxyanthranilate => 2-Amino-3-carboxymuconate semialdehyde. 3-Hydroxyanthranilate + Oxygen <=> 2-Amino-3-carboxymuconate semialdehyde (R02665, EC 1.13.11.6). Catalysed by 3-hydroxyanthranilate 3,4-dioxygenase: GH266_08230.
Step 6: 2-Amino-3-carboxymuconate semialdehyde => 2-Aminomuconate semialdehyde. Reaction R04323. No gene is listed for this step.
Step 7: 2-Aminomuconate semialdehyde => 2-Aminomuconate. Reaction R03889. No gene is listed for this step.

## Further reactions
3-Hydroxyanthranilate => Cinnavalininate. 2 3-Hydroxyanthranilate + 4 Oxygen <=> Cinnavalininate + 2 Superoxide + 2 Hydrogen peroxide + 2 H+ (R02670, EC 1.11.1.21). Catalysed by catalase-peroxidase: katG (GH266_04290).
Indole-3-acetaldehyde => Indole-3-acetate. Indole-3-acetaldehyde + NAD+ + H2O <=> Indole-3-acetate + NADH + H+ (R02678, EC 1.2.1.3). Catalysed by aldehyde dehydrogenase (NAD+): GH266_08445, GH266_14675.
(Indol-3-yl)acetamide => Indole-3-acetate. (Indol-3-yl)acetamide + H2O <=> Indole-3-acetate + Ammonia (R03096, EC 3.5.1.4). Catalysed by amidase: GH266_18055.
3-Indoleacetonitrile => (Indol-3-yl)acetamide. (Indol-3-yl)acetamide <=> 3-Indoleacetonitrile + H2O (R04020, EC 4.2.1.84). Catalysed by nitrile hydratase subunit alpha: nthA (GH266_10585); nitrile hydratase subunit beta: nthB (GH266_10590).
L-Formylkynurenine => Formylanthranilate. L-Formylkynurenine + H2O <=> Formylanthranilate + L-Alanine (R03936, EC 3.7.1.3). Catalysed by kynureninase: kynU.
Formylanthranilate => Anthranilate. Formylanthranilate + H2O <=> Formate + Anthranilate (R00988, EC 3.5.1.9). Catalysed by arylformamidase: GH266_20175, GH266_21460; arylformamidase: kynB.
L-Kynurenine => Anthranilate. L-Kynurenine + H2O <=> Anthranilate + L-Alanine (R00987, EC 3.7.1.3). Catalysed by kynureninase: kynU.
3-Hydroxykynurenamine => 4,8-Dihydroxyquinoline. 3-Hydroxykynurenamine + Oxygen <=> 4,8-Dihydroxyquinoline + Ammonia + Hydrogen peroxide (R04907, EC 1.4.3.4). Catalysed by monoamine oxidase: GH266_06465.
2-Oxoadipate => Glutaryl-CoA. 2-Oxoadipate + CoA + NAD+ <=> Glutaryl-CoA + CO2 + NADH + H+ (R01933, EC 1.2.1.-). Catalysed by dihydrolipoyl dehydrogenase: GH266_15485, lpdA (GH266_23045), lpdA (GH266_01480); 2-oxoglutarate dehydrogenase E2 component (dihydrolipoamide succinyltransferase): odhB (GH266_15465).
Glutaryl-CoA => Crotonoyl-CoA. Glutaryl-CoA + Electron-transferring flavoprotein <=> Crotonoyl-CoA + Reduced electron-transferring flavoprotein + CO2 (R02488, EC 1.3.8.6). Catalysed by glutaryl-CoA dehydrogenase: GH266_13700.
Crotonoyl-CoA => (S)-3-Hydroxybutanoyl-CoA. (S)-3-Hydroxybutanoyl-CoA <=> Crotonoyl-CoA + H2O (R03026, EC 4.2.1.17). Catalysed by enoyl-CoA hydratase: GH266_15560; 3-hydroxyacyl-CoA dehydrogenase / enoyl-CoA hydratase / 3-hydroxybutyryl-CoA epimerase: GH266_19240, GH266_04200.
(S)-3-Hydroxybutanoyl-CoA => Acetoacetyl-CoA. (S)-3-Hydroxybutanoyl-CoA + NAD+ <=> Acetoacetyl-CoA + NADH + H+ (R01975, EC 1.1.1.35). Catalysed by 3-hydroxyacyl-CoA dehydrogenase / enoyl-CoA hydratase / 3-hydroxybutyryl-CoA epimerase: GH266_19240, GH266_04200.
Acetoacetyl-CoA => Acetyl-CoA. 2 Acetyl-CoA <=> CoA + Acetoacetyl-CoA (R00238, EC 2.3.1.9). Catalysed by acetyl-CoA C-acetyltransferase: GH266_22585, GH266_23020, GH266_17660, GH266_06980, GH266_19250, GH266_04195, GH266_10870, GH266_12910.
5-Hydroxy-N-formylkynurenine => 5-Hydroxykynurenine. 5-Hydroxy-N-formylkynurenine + H2O <=> 5-Hydroxykynurenine + Formate (R04911, EC 3.5.1.9). Catalysed by arylformamidase: GH266_20175, GH266_21460; arylformamidase: kynB.
5-Hydroxykynurenamine => 4,6-Dihydroxyquinoline. 5-Hydroxykynurenamine + H2O + Oxygen <=> 4,6-Dihydroxyquinoline + Ammonia + Hydrogen peroxide + H2O (R04908, EC 1.4.3.4). Catalysed by monoamine oxidase: GH266_06465.
Serotonin => 5-Hydroxyindoleacetaldehyde. Serotonin + H2O + Oxygen <=> 5-Hydroxyindoleacetaldehyde + Ammonia + Hydrogen peroxide (R02908, EC 1.4.3.4). Catalysed by monoamine oxidase: GH266_06465.
5-Hydroxyindoleacetaldehyde => 5-Hydroxyindoleacetate. 5-Hydroxyindoleacetaldehyde + NAD+ + H2O <=> 5-Hydroxyindoleacetate + H+ + NADH (R04903, EC 1.2.1.3). Catalysed by aldehyde dehydrogenase (NAD+): GH266_08445, GH266_14675.
Tryptamine => Indole-3-acetaldehyde. Tryptamine + H2O + Oxygen <=> Indole-3-acetaldehyde + Ammonia + Hydrogen peroxide (R02173, EC 1.4.3.4). Catalysed by monoamine oxidase: GH266_06465.
